Pathway: Toluene degradation - Mycobacterium canettii CIPT 140070017
KEGG pathway mcz00623
Organism: Mycobacterium canettii CIPT 140070017 (Prokaryotes > Bacteria > Actinomycetota > Mycobacterium)
Genes are placed on KEGG's reference pathway by orthology. The organism may not use every step.
Class: Metabolism > Xenobiotics biodegradation and metabolism

## Reactions
* 3-Chloro-2-methyldienelactone => 3-Chloro-2-methylmaleylacetate. 3-Chloro-2-methyldienelactone + H2O <=> 3-Chloro-2-methylmaleylacetate (R09220, EC 3.1.1.45). Catalysed by carboxymethylenebutenolidase: BN45_50350.
* 2-Chloro-5-methyl-cis-dienelactone => 2-Chloro-5-methylmaleylacetate. 2-Chloro-5-methyl-cis-dienelactone + H2O <=> 2-Chloro-5-methylmaleylacetate (R09222, EC 3.1.1.45). Catalysed by carboxymethylenebutenolidase: BN45_50350.
